Organism: Eucalyptus grandis
Source: MapMan bin assignment (PLAZA 5.0)

Genes assigned to this bin (2):
- LOC104453817 (serine/threonine-protein kinase STN7, chloroplastic)
- LOC104425120 (serine/threonine-protein kinase STN8, chloroplastic)

MapMan bin: Protein modification > phosphorylation > CMGC protein kinase superfamily > protein kinase (STN)
Identifier: 18.4.3.8
Parent bin: Protein modification > phosphorylation > CMGC protein kinase superfamily
